# Multi-process regulation > UPR (Unfolded Protein Response) signalling > S1P/S2P-bZIP17/28 pathway

Organism: Solanum tuberosum
Source: MapMan bin assignment (PLAZA 5.0)

Multi-process regulation > UPR (Unfolded Protein Response) signalling > S1P/S2P-bZIP17/28 pathway > transcription factor protease (S1P) (1):
PGSC0003DMG400017594

Multi-process regulation > UPR (Unfolded Protein Response) signalling > S1P/S2P-bZIP17/28 pathway > transcription factor protease (S2P) (1):
- PGSC0003DMG402016926

Multi-process regulation > UPR (Unfolded Protein Response) signalling > S1P/S2P-bZIP17/28 pathway > transcription factor (bZIP17/28) (4):
- LOC107061206 (bZIP transcription factor 17-like)
- LOC102579732 (bZIP transcription factor 17)
- LOC107058216 (bZIP transcription factor 17-like)
- LOC102586953 (bZIP transcription factor 17-like)

Multi-process regulation > UPR (Unfolded Protein Response) signalling > S1P/S2P-bZIP17/28 pathway > regulatory co-chaperone (BAG7) (1):
- LOC102603495 (BAG family molecular chaperone regulator 7)

Identifier: 27.11.2
Parent bin: Multi-process regulation > UPR (Unfolded Protein Response) signalling
Child terms with annotated genes: Multi-process regulation > UPR (Unfolded Protein Response) signalling > S1P/S2P-bZIP17/28 pathway > transcription factor protease (S1P) (1); Multi-process regulation > UPR (Unfolded Protein Response) signalling > S1P/S2P-bZIP17/28 pathway > transcription factor protease (S2P) (1); Multi-process regulation > UPR (Unfolded Protein Response) signalling > S1P/S2P-bZIP17/28 pathway > transcription factor (bZIP17/28) (4); Multi-process regulation > UPR (Unfolded Protein Response) signalling > S1P/S2P-bZIP17/28 pathway > regulatory co-chaperone (BAG7) (1)
